Gut microbiome atlas model msp_0111: Nitrogen metabolism
Organism: Faecalimonas umbilicata (metagenomic species pangenome msp_0111)
5 reactions.
The model file names no subsystems; reactions are grouped by the subsystem or pathway that their identifiers have in BiGG, VMH, KEGG or MetaCyc, so a group may be only a fragment of its pathway.

1. Ammonia:(acceptor) oxidoreductase, EC 1.7.1.10, 1.7.99.1
   NADH + 2 H+ + Hydroxylamine → H2O + NAD + NH3  (cytosol)

2. ATP:carbamate phosphotransferase, EC 2.7.2.2
   ADP + Carbamoylphosphate → ATP + H+ + Carbamate  (cytosol)

3. ammonium-hydroxide:NADP+ oxidoreductase, EC 1.7.1.4
   H2O + 3 NAD + NH4OH → 3 NADH + 3 H+ + Nitrite  (cytosol)

4. Ammonia:ferredoxin oxidoreductase, EC 1.7.7.1
   8 H+ + Nitrite + 6 Reducedferredoxin → 2 H2O + NH3 + 6 Oxidizedferredoxin  (cytosol)

5. ethylnitronate:oxygen 2-oxidoreductase (nitrite-forming), EC 1.13.12.16
   O2 + FMNH2 + Ethylnitronate → H2O + FMN + Acetaldehyde + Nitrite  (cytosol)